A KEGG organism pathway
Organism: Silurus meridionalis (southern catfish) (Eukaryotes > Animals > Fishes > Siluriformes)
Projected from a reference pathway through KEGG orthologs, so not all of it need apply to this organism.

Reaction sequence 1:
Step 1: alpha-D-Glucose => alpha-D-Glucose 6-phosphate. ATP + alpha-D-Glucose <=> ADP + alpha-D-Glucose 6-phosphate (R01786, EC 2.7.1.1, 2.7.1.2). Catalysed by hexokinase: hk1 (124375821), hkdc1 (124375835), hk2 (124380564); glucokinase: gck (124399852). Alternatively: alpha-D-Glucose + ADP <=> alpha-D-Glucose 6-phosphate + AMP (R09085, EC 2.7.1.147). Catalysed by ADP-dependent glucokinase: adpgk2 (124390557), adpgk (124392371).
Step 2: alpha-D-Glucose 6-phosphate <=> D-Fructose 6-phosphate (R13199, EC 5.3.1.9). Catalysed by glucose-6-phosphate isomerase: gpib (124395329), gpia (124392733).
Step 3: D-Fructose 6-phosphate => D-Fructose 1,6-bisphosphate. ATP + D-Fructose 6-phosphate <=> ADP + D-Fructose 1,6-bisphosphate (R00756, EC 2.7.1.11). Catalysed by 6-phosphofructokinase 1: pfkla (124382822), pfkpa (124383982), pfklb (124391414).
Step 4: D-Fructose 1,6-bisphosphate <=> Glycerone phosphate + D-Glyceraldehyde 3-phosphate (R01068, EC 4.1.2.13). Catalysed by fructose-bisphosphate aldolase, class I: aldocb (124397988), aldoca (124394683), aldob (124386349), aldoab (124389257).
Step 5: Glycerone phosphate <=> D-Glyceraldehyde 3-phosphate. D-Glyceraldehyde 3-phosphate <=> Glycerone phosphate (R01015, EC 5.3.1.1). Catalysed by triosephosphate isomerase (TIM): tpi1b (124385237).
Step 6: D-Glyceraldehyde 3-phosphate <=> 3-Phospho-D-glyceroyl phosphate. D-Glyceraldehyde 3-phosphate + Orthophosphate + NAD+ <=> 3-Phospho-D-glyceroyl phosphate + NADH + H+ (R01061, EC 1.2.1.12). Catalysed by glyceraldehyde 3-phosphate dehydrogenase (phosphorylating): gapdh (124384832); glyceraldehyde-3-phosphate dehydrogenase (phosphorylating), spermatogenic: gapdhs (124403723).
Step 7: 3-Phospho-D-glyceroyl phosphate <=> 3-Phospho-D-glycerate. ATP + 3-Phospho-D-glycerate <=> ADP + 3-Phospho-D-glyceroyl phosphate (R01512, EC 2.7.2.3). Catalysed by phosphoglycerate kinase: pgk1 (124398267).
Step 8: 3-Phospho-D-glycerate <=> 2-Phospho-D-glycerate. 2-Phospho-D-glycerate <=> 3-Phospho-D-glycerate (R01518, EC 5.4.2.11). Catalysed by 2,3-bisphosphoglycerate-dependent phosphoglycerate mutase: pgam2 (124398383), pgam1a (124398404); bisphosphoglycerate/phosphoglycerate mutase: bpgm (124386517).
Step 9: 2-Phospho-D-glycerate <=> Phosphoenolpyruvate. 2-Phospho-D-glycerate <=> Phosphoenolpyruvate + H2O (R00658, EC 4.2.1.11). Catalysed by enolase 1/2/3: 124382192, 124379377, eno1b (124392291); enolase 4: eno4 (124389697).
Step 10: Phosphoenolpyruvate => Pyruvate. ATP + Pyruvate <=> ADP + Phosphoenolpyruvate (R00200, EC 2.7.1.40). Catalysed by pyruvate kinase: pkma (124395662), pklr (124383783), pkmb (124391892).

Reaction sequence 2:
Step 1: Oxaloacetate => Phosphoenolpyruvate. GTP + Oxaloacetate <=> GDP + Phosphoenolpyruvate + CO2 (R00431, EC 4.1.1.32). Catalysed by phosphoenolpyruvate carboxykinase (GTP): pck2 (124384897). Alternatively: ITP + Oxaloacetate <=> IDP + Phosphoenolpyruvate + CO2 (R00726, EC 4.1.1.32). Catalysed by phosphoenolpyruvate carboxykinase (GTP): pck2.
Step 2: Phosphoenolpyruvate <=> 2-Phospho-D-glycerate. Reaction R00658 (124382192, 124379377, eno1b, eno4), as in step 9 of reaction sequence 1.
Step 3: 2-Phospho-D-glycerate <=> 3-Phospho-D-glycerate. Reaction R01518 (pgam2, pgam1a, bpgm), as in step 8 of reaction sequence 1.
Step 4: 3-Phospho-D-glycerate <=> 3-Phospho-D-glyceroyl phosphate. Reaction R01512 (pgk1), as in step 7 of reaction sequence 1.
Step 5: 3-Phospho-D-glyceroyl phosphate <=> D-Glyceraldehyde 3-phosphate. Reaction R01061 (gapdh, gapdhs), as in step 6 of reaction sequence 1.
Step 6: D-Glyceraldehyde 3-phosphate <=> Glycerone phosphate. Reaction R01015 (tpi1b), as in step 5 of reaction sequence 1.
Step 7: Glycerone phosphate + D-Glyceraldehyde 3-phosphate <=> D-Fructose 1,6-bisphosphate. Reaction R01068 (aldocb, aldoca, aldob, aldoab), as in step 4 of reaction sequence 1.
Step 8: D-Fructose 1,6-bisphosphate => D-Fructose 6-phosphate. D-Fructose 1,6-bisphosphate + H2O <=> D-Fructose 6-phosphate + Orthophosphate (R00762, EC 3.1.3.11). Catalysed by fructose-1,6-bisphosphatase I: 124380590, fbp2 (124380653), 124380913.

Reaction sequence 3:
Step 1: Pyruvate + Thiamin diphosphate => 2-(alpha-Hydroxyethyl)thiamine diphosphate. Pyruvate + Thiamin diphosphate <=> 2-(alpha-Hydroxyethyl)thiamine diphosphate + CO2 (R00014, EC 1.2.4.1). Catalysed by pyruvate dehydrogenase E1 component subunit alpha: pdha1b (124375316), pdha1a (124379344); pyruvate dehydrogenase E1 component subunit beta: pdhb (124402318).
Step 2: 2-(alpha-Hydroxyethyl)thiamine diphosphate + Enzyme N6-(lipoyl)lysine <=> [Dihydrolipoyllysine-residue acetyltransferase] S-acetyldihydrolipoyllysine + Thiamin diphosphate (R03270, EC 1.2.4.1). Catalysed by pyruvate dehydrogenase E1 component subunit alpha: pdha1b, pdha1a; pyruvate dehydrogenase E1 component subunit beta: pdhb.
Step 3: [Dihydrolipoyllysine-residue acetyltransferase] S-acetyldihydrolipoyllysine <=> Acetyl-CoA + Enzyme N6-(dihydrolipoyl)lysine. Acetyl-CoA + Enzyme N6-(dihydrolipoyl)lysine <=> CoA + [Dihydrolipoyllysine-residue acetyltransferase] S-acetyldihydrolipoyllysine (R02569, EC 2.3.1.12). Catalysed by pyruvate dehydrogenase E2 component (dihydrolipoyllysine-residue acetyltransferase): dlat (124398127).
  Alternative to steps 1-3: Pyruvate => Acetyl-CoA. Pyruvate + CoA + NAD+ <=> Acetyl-CoA + CO2 + NADH + H+ (R00209, EC 1.2.1.104). Catalysed by pyruvate dehydrogenase E1 component subunit alpha: pdha1b, pdha1a; pyruvate dehydrogenase E1 component subunit beta: pdhb; dihydrolipoyl dehydrogenase: dldh (124392208); pyruvate dehydrogenase E2 component (dihydrolipoyllysine-residue acetyltransferase): dlat.
Step 4: Enzyme N6-(dihydrolipoyl)lysine <=> Enzyme N6-(lipoyl)lysine. Enzyme N6-(dihydrolipoyl)lysine + NAD+ <=> Enzyme N6-(lipoyl)lysine + NADH + H+ (R07618, EC 1.8.1.4). Catalysed by dihydrolipoyl dehydrogenase: dldh.

Further reactions:
  alpha-D-Glucose <=> beta-D-Glucose (R01602, EC 5.1.3.3). Catalysed by aldose 1-epimerase: galm (124400359).
  beta-D-Glucose => beta-D-Glucose 6-phosphate. ATP + beta-D-Glucose <=> ADP + beta-D-Glucose 6-phosphate (R01600, EC 2.7.1.1, 2.7.1.2). Catalysed by hexokinase: hk1, hkdc1, hk2; glucokinase: gck.
  beta-D-Glucose <=> beta-D-Glucose 6-phosphate. beta-D-Glucose + ADP <=> beta-D-Glucose 6-phosphate + AMP (R09086, EC 2.7.1.147). Catalysed by ADP-dependent glucokinase: adpgk2, adpgk.
  alpha-D-Glucose 6-phosphate => alpha-D-Glucose. alpha-D-Glucose 6-phosphate + H2O <=> alpha-D-Glucose + Orthophosphate (R01788, EC 3.1.3.9). Catalysed by glucose-6-phosphatase: g6pc1a.1 (124389409), g6pc1a.2 (124388620), g6pc3 (124388895).
  alpha-D-Glucose 6-phosphate <=> beta-D-Glucose 6-phosphate (R02739, EC 5.3.1.9). Catalysed by glucose-6-phosphate isomerase: gpib, gpia.
  alpha-D-Glucose 6-phosphate <=> beta-D-Fructose 6-phosphate (R02740, EC 5.3.1.9). Catalysed by glucose-6-phosphate isomerase: gpib, gpia.
  3-Phospho-D-glyceroyl phosphate <=> 2,3-Bisphospho-D-glycerate (R01662, EC 5.4.2.4). Catalysed by bisphosphoglycerate/phosphoglycerate mutase: bpgm.
  2,3-Bisphospho-D-glycerate <=> 3-Phospho-D-glycerate. 2,3-Bisphospho-D-glycerate + Protein histidine <=> 3-Phospho-D-glycerate + Protein N(tau)-phospho-L-histidine (R01516, EC 5.4.2.11). Catalysed by bisphosphoglycerate/phosphoglycerate mutase: bpgm.
  2,3-Bisphospho-D-glycerate => 2-Phospho-D-glycerate. 2,3-Bisphospho-D-glycerate + H2O <=> 2-Phospho-D-glycerate + Orthophosphate (R09532, EC 3.1.3.80). Catalysed by multiple inositol-polyphosphate phosphatase / 2,3-bisphosphoglycerate 3-phosphatase: 124390225, minpp1b (124388365).
  Acetate => Acetyl-CoA. ATP + Acetate + CoA <=> AMP + Diphosphate + Acetyl-CoA (R00235, EC 6.2.1.1). Catalysed by acetyl-CoA synthetase: acss2 (124399011), acss2l (124403025), acss1 (124390108).
  Acetaldehyde <=> Acetate. Acetaldehyde + NAD+ + H2O <=> Acetate + NADH + H+ (R00710, EC 1.2.1.3). Catalysed by aldehyde dehydrogenase (NAD+): aldh3a2b (124398384), aldh3a1 (124394638), aldh3a2a (124394640), aldh16a1 (124376849), 124380404; aldehyde dehydrogenase family 9 member A1: aldh9a1a.1 (124400405), aldh9a1b (124387435); aldehyde dehydrogenase family 7 member A1: aldh7a1 (124393925).
  Acetaldehyde <=> Acetate. Acetaldehyde + NADP+ + H2O <=> Acetate + NADPH + H+ (R00711, EC 1.2.1.5). Catalysed by aldehyde dehydrogenase (NAD(P)+): aldh3b1 (124397111).
  (S)-Lactate <=> Pyruvate. (S)-Lactate + NAD+ <=> Pyruvate + NADH + H+ (R00703, EC 1.1.1.27). Catalysed by L-lactate dehydrogenase: ldhba (124401102), ldhbb (124392134), ldha (124392225).
  Ethanol <=> Acetaldehyde. Ethanol + NADP+ <=> Acetaldehyde + NADPH + H+ (R00746, EC 1.1.1.2). Catalysed by alcohol dehydrogenase (NADP+): akr1a1b (124393328).
  Ethanol <=> Acetaldehyde. Ethanol + NAD+ <=> Acetaldehyde + NADH + H+ (R00754, EC 1.1.1.1). Catalysed by S-(hydroxymethyl)glutathione dehydrogenase / alcohol dehydrogenase: 124401236, 124385887, adh5 (124385937).
  D-Glucose 1-phosphate <=> alpha-D-Glucose 6-phosphate (R00959, EC 5.4.2.2). Catalysed by phosphoglucomutase: pgm1 (124391716), 124388096; phosphoglucomutase / phosphopentomutase: pgm2 (124381681).

Compounds on the reference map, across all species:
Pyruvate; Acetyl-CoA; D-Glucose; Acetate; Oxaloacetate; Thiamin diphosphate; Phosphoenolpyruvate; Acetaldehyde; D-Fructose 6-phosphate; D-Glucose 1-phosphate; Glycerone phosphate; D-Glyceraldehyde 3-phosphate; (S)-Lactate; 3-Phospho-D-glycerate; beta-D-Glucose; 3-Phospho-D-glyceroyl phosphate; alpha-D-Glucose; D-Fructose 1,6-bisphosphate; Ethanol; 2-Phospho-D-glycerate; alpha-D-Glucose 6-phosphate; 2,3-Bisphospho-D-glycerate; beta-D-Glucose 6-phosphate; Salicin; 2-(alpha-Hydroxyethyl)thiamine diphosphate; Arbutin; Arbutin 6-phosphate; Salicin 6-phosphate; Enzyme N6-(lipoyl)lysine; Enzyme N6-(dihydrolipoyl)lysine; [Dihydrolipoyllysine-residue acetyltransferase] S-acetyldihydrolipoyllysine

The pathway described above: Glycolysis / Gluconeogenesis - Silurus meridionalis (southern catfish)
KEGG pathway smeo00010
Class: Metabolism > Carbohydrate metabolism

Glycolysis is the process of converting glucose into pyruvate and generating small amounts of ATP (energy) and NADH (reducing power). It is a central pathway that produces important precursor metabolites: six-carbon compounds of glucose-6P and fructose-6P and three-carbon compounds of glycerone-P, glyceraldehyde-3P, glycerate-3P, phosphoenolpyruvate, and pyruvate. Acetyl-CoA, another important precursor metabolite, is produced by oxidative decarboxylation of pyruvate. When the enzyme genes of this pathway are examined in completely sequenced genomes, the reaction steps of three-carbon compounds from glycerone-P to pyruvate form a conserved core module, which is found in almost all organisms and which sometimes contains operon structures in bacterial genomes. Gluconeogenesis is a synthesis pathway of glucose from noncarbohydrate precursors. It is essentially a reversal of glycolysis with minor variations of alternative paths.

Modules complete in this genome:
  Glycolysis, core module involving three-carbon compounds (M00002)
  Gluconeogenesis, oxaloacetate => fructose-6P (M00003)
  Glycolysis (Embden-Meyerhof pathway), glucose => pyruvate (M00001)
  Pyruvate oxidation, pyruvate => acetyl-CoA (M00307)

Related pathways:
  Citrate cycle (TCA cycle); Pentose phosphate pathway; Starch and sucrose metabolism; Pyruvate metabolism; Propanoate metabolism
